Organism: Streptomyces broussonetiae. Proteins placed by automatic annotation (unreviewed entries).

Other members. Genes: GQF42_11530 (A0A6I6MWT4), GQF42_05325 (A0A6I6MYR7), GQF42_04735 (A0A6I6N867), GQF42_23845 (A0A6I6NL71)

Pathway: glycosylphosphatidylinositol-anchor biosynthesis (glycolipid biosynthesis) in Streptomyces broussonetiae.
